EMBL GEMs Caldithrix abyssi DSM 13497 LF13: Mannan Metabolism
Organism: Caldithrix abyssi DSM 13497 LF13
6 reactions and 2 genes.
The model file names no subsystems; reactions are grouped by the subsystem or pathway that their identifiers have in BiGG, VMH, KEGG or MetaCyc, so a group may be only a fragment of its pathway.

- 149 H2O + Galactomannan (n=600 repeat units mannose, alpha-1,4 man) -> 150 Galactomannan(n=4 repeat units mannose, alpha-1,4 man) in the extracellular space. Hydrolysis of galactomannan (extracellular), encoded by WP_006927288.1.
- 99 H2O + Galactomannan (n=600 repeat units mannose, alpha-1,4 man) -> 100 Galactomannan(n=6 repeat units mannose, alpha-1,4 man) in the extracellular space. Hydrolysis of galactomannan (extracellular), encoded by WP_006927288.1.
- 124 H2O + Galactomannan (n=600 repeat units mannose, alpha-1,4 man) -> 75 Galactomannan(n=4 repeat units mannose, alpha-1,4 man) + 50 Galactomannan(n=6 repeat units mannose, alpha-1,4 man) in the extracellular space. Hydrolysis of galactomannan (extracellular), encoded by WP_006927288.1.
- H2O + Mannotetraose -> D-Mannose + Mannotriose (beta-1,4) in the cytosol. Mannase, encoded by WP_006929015.1.
- H2O + Mannotriose (beta-1,4) -> D-Mannose + Mannobiose (beta-1,4) in the cytosol. Mannase, encoded by WP_006929015.1.
- H2O + Mannobiose (beta-1,4) -> 2 D-Mannose in the cytosol. Mannase, encoded by WP_006929015.1.

Genes: WP_006927288.1, WP_006929015.1